MapMan bin: Carbohydrate metabolism > oligosaccharide metabolism > raffinose synthase
Species: Dioscorea dumetorum
Database: MapMan bin assignment (PLAZA 5.0)
Identifier: 3.4.2
Parent bin: Carbohydrate metabolism > oligosaccharide metabolism

Genes assigned to this bin (1):
- DDU512G0265
